Aeromonas_bestiarum_S6_bc6_testmultiplegenomes (TheMEMOLab/SalmonMicrobialGenomeAtlas_SMGA): Pentose phosphate pathway
Organism: Aeromonas bestiarum
19 reactions and 16 genes.

1. Deoxyribokinase (DRBK), EC 2.7.1.15
   ATP + 2-deoxy-D-ribose → 2-deoxy-D-ribose 5-phosphate(2-) + ADP + H+  (cytosol)
   Genes: Aeromonas_bestiarum_S6_bc6__testmultiplegenomes.RAST.CDS.1213

2. 2-Deoxy-D-ribose-5-phosphate acetaldehyde-lyase (DRPAr)
   2-deoxy-D-ribose 5-phosphate(2-) ⇌ Acetaldehyde + Glyceraldehyde 3-phosphate  (cytosol)
   Genes: Aeromonas_bestiarum_S6_bc6__testmultiplegenomes.RAST.CDS.4292

3. 2-dehydro-3-deoxy-D-gluconate-6-phosphate (EDA_R)
   2-Dehydro-3-deoxy-D-gluconate 6-phosphate ⇌ Glyceraldehyde 3-phosphate + Pyruvate  (cytosol)
   Genes: Aeromonas_bestiarum_S6_bc6__testmultiplegenomes.RAST.CDS.307 or Aeromonas_bestiarum_S6_bc6__testmultiplegenomes.RAST.CDS.3858

4. Transaldolase (TALA), EC 2.2.1.2
   Glyceraldehyde 3-phosphate + Sedoheptulose 7-phosphate ⇌ D-Erythrose 4-phosphate + D-Fructose 6-phosphate  (cytosol)
   Genes: Aeromonas_bestiarum_S6_bc6__testmultiplegenomes.RAST.CDS.2413

5. Sedoheptulose 1,7-bisphosphate D-glyceraldehyde-3-phosphate-lyase (FBA3), EC 4.1.2, 4.1.2.13
   Sedoheptulose 1,7-bisphosphate ⇌ Dihydroxyacetone phosphate + D-Erythrose 4-phosphate  (cytosol)
   Genes: Aeromonas_bestiarum_S6_bc6__testmultiplegenomes.RAST.CDS.2839

6. Transketolase (TKT2), EC 2.2.1.1
   D-Erythrose 4-phosphate + D-xylulose 5-phosphate(2-) ⇌ D-Fructose 6-phosphate + Glyceraldehyde 3-phosphate  (cytosol)
   Genes: Aeromonas_bestiarum_S6_bc6__testmultiplegenomes.RAST.CDS.2395

7. Transketolase (TKT1), EC 2.2.1.1
   alpha-D-Ribose 5-phosphate + D-xylulose 5-phosphate(2-) ⇌ Glyceraldehyde 3-phosphate + Sedoheptulose 7-phosphate  (cytosol)
   Genes: Aeromonas_bestiarum_S6_bc6__testmultiplegenomes.RAST.CDS.2395

8. ATPSedoheptulose 7-phosphate 1-phosphotransferase (PFK_3), EC 2.7.1, 2.7.1.11
   ATP + Sedoheptulose 7-phosphate → ADP + H+ + Sedoheptulose 1,7-bisphosphate  (cytosol)
   Genes: Aeromonas_bestiarum_S6_bc6__testmultiplegenomes.RAST.CDS.1380

9. 2-Deoxy-D-Ribose 1-Phosphate 1, 5-Phosphomutase Ec:5.4.2.7 (r0570)
   2-Deoxy-D-ribose 1-phosphate ⇌ 2-deoxy-D-ribose 5-phosphate(2-)  (cytosol)
   Genes: Aeromonas_bestiarum_S6_bc6__testmultiplegenomes.RAST.CDS.4294

10. gluconokinase (GNK), EC 2.7.1.12
   ATP + D-gluconate → 6-Phospho-D-gluconate + ADP + H+  (cytosol)
   Genes: Aeromonas_bestiarum_S6_bc6__testmultiplegenomes.RAST.CDS.3856

11. 6-phosphogluconate dehydratase (EDD), EC 4.2.1.12
   6-Phospho-D-gluconate → 2-Dehydro-3-deoxy-D-gluconate 6-phosphate + H2O  (cytosol)
   Genes: Aeromonas_bestiarum_S6_bc6__testmultiplegenomes.RAST.CDS.3857

12. 6-Phosphogluconolactonase (PGL), EC 3.1.1.31
   6-phospho-D-glucono-1,5-lactone + H2O → 6-Phospho-D-gluconate + H+  (cytosol)
   Genes: Aeromonas_bestiarum_S6_bc6__testmultiplegenomes.RAST.CDS.2307

13. Phosphopentomutase (PPM), EC 5.4.2, 5.4.2.2, 5.4.2.7
   alpha-D-Ribose 1-phosphate ⇌ alpha-D-Ribose 5-phosphate  (cytosol)
   Genes: Aeromonas_bestiarum_S6_bc6__testmultiplegenomes.RAST.CDS.4294

14. Phosphoribosylpyrophosphate Synthetase (PRPPS), EC 2.7.6.1
   ATP + alpha-D-Ribose 5-phosphate ⇌ AMP + H+ + 5-Phospho-alpha-D-ribose 1-diphosphate  (cytosol)
   Genes: Aeromonas_bestiarum_S6_bc6__testmultiplegenomes.RAST.CDS.2428

15. Ribose-5-Phosphate Isomerase (RPI), EC 5.3.1.6
   alpha-D-Ribose 5-phosphate ⇌ D-ribulose 5-phosphate(2-)  (cytosol)
   Genes: Aeromonas_bestiarum_S6_bc6__testmultiplegenomes.RAST.CDS.703

16. Ribulose 5-Phosphate 3-Epimerase (RPE), EC 5.1.3.1
   D-ribulose 5-phosphate(2-) ⇌ D-xylulose 5-phosphate(2-)  (cytosol)
   Genes: Aeromonas_bestiarum_S6_bc6__testmultiplegenomes.RAST.CDS.2486

17. Ribokinase (RBK), EC 2.7.1.15
   ATP + D-ribose → ADP + H+ + alpha-D-Ribose 5-phosphate  (cytosol)
   Genes: Aeromonas_bestiarum_S6_bc6__testmultiplegenomes.RAST.CDS.1213

18. D-Ribulokinase (RBK_D)
   ATP + D-ribulose → ADP + H+ + D-ribulose 5-phosphate(2-)  (cytosol)
   Genes: Aeromonas_bestiarum_S6_bc6__testmultiplegenomes.RAST.CDS.1596

19. L-ribulokinase (L-ribulose) (RBK_L1), EC 2.7.1.16
   ATP + L-Ribulose → ADP + H+ + L-Ribulose 5-phosphate  (cytosol)
   Genes: Aeromonas_bestiarum_S6_bc6__testmultiplegenomes.RAST.CDS.1596